Organism: Pantherophis guttatus. Proteins placed by automatic annotation (unreviewed entries).

Sub-pathway: CDP-diacylglycerol from sn-glycerol 3-phosphate
Step 1 of 3: glycerol-3-phosphate 1-O-acyltransferase (EC 2.3.1.15). Genes: GPAM (A0A6P9DU28)
  sn-glycerol 3-phosphate + an acyl-CoA = a 1-acyl-sn-glycero-3-phosphate + CoA [RHEA:15325]
  sn-glycerol 3-phosphate + hexadecanoyl-CoA = 1-hexadecanoyl-sn-glycero-3-phosphate + CoA [RHEA:35723]
  sn-glycerol 3-phosphate + (9Z)-octadecenoyl-CoA = 1-(9Z-octadecenoyl)-sn-glycero-3-phosphate + CoA [RHEA:37199]
  dodecanoyl-CoA + sn-glycerol 3-phosphate = 1-dodecanoyl-sn-glycerol 3-phosphate + CoA [RHEA:35727]
  (9Z,12Z)-octadecadienoyl-CoA + sn-glycerol 3-phosphate = 1-(9Z,12Z)-octadecadienoyl-sn-glycero-3-phosphate + CoA [RHEA:37203]
  sn-glycerol 3-phosphate + octadecanoyl-CoA = 1-octadecanoyl-sn-glycero-3-phosphate + CoA [RHEA:37195]
  1-acyl-sn-glycero-3-phospho-(1'-sn-glycerol) + an acyl-CoA = a 1,2-diacyl-sn-glycero-3-phospho-(1'-sn-glycerol) + CoA [RHEA:33203]
Step 1 of 3: glycerol-3-phosphate 1-O-acyltransferase (EC 2.3.1.15). Genes: GPAM (A0A6P9DJK6)
  sn-glycerol 3-phosphate + an acyl-CoA = a 1-acyl-sn-glycero-3-phosphate + CoA [RHEA:15325]
  sn-glycerol 3-phosphate + hexadecanoyl-CoA = 1-hexadecanoyl-sn-glycero-3-phosphate + CoA [RHEA:35723]
  sn-glycerol 3-phosphate + (9Z)-octadecenoyl-CoA = 1-(9Z-octadecenoyl)-sn-glycero-3-phosphate + CoA [RHEA:37199]
  (9Z,12Z)-octadecadienoyl-CoA + sn-glycerol 3-phosphate = 1-(9Z,12Z)-octadecadienoyl-sn-glycero-3-phosphate + CoA [RHEA:37203]
  dodecanoyl-CoA + sn-glycerol 3-phosphate = 1-dodecanoyl-sn-glycerol 3-phosphate + CoA [RHEA:35727]
  sn-glycerol 3-phosphate + octadecanoyl-CoA = 1-octadecanoyl-sn-glycero-3-phosphate + CoA [RHEA:37195]
  1-acyl-sn-glycero-3-phospho-(1'-sn-glycerol) + an acyl-CoA = a 1,2-diacyl-sn-glycero-3-phospho-(1'-sn-glycerol) + CoA [RHEA:33203]
Step 3 of 3: phosphatidate cytidylyltransferase (EC 2.7.7.41). Genes: TAMM41 (A0A6P9DCM2)
  a 1,2-diacyl-sn-glycero-3-phosphate + CTP + H(+) = a CDP-1,2-diacyl-sn-glycerol + diphosphate [RHEA:16229]
Step 3 of 3: phosphatidate cytidylyltransferase (EC 2.7.7.41). Genes: CDS2 (A0A6P9D3H5)
  a 1,2-diacyl-sn-glycero-3-phosphate + CTP + H(+) = a CDP-1,2-diacyl-sn-glycerol + diphosphate [RHEA:16229]
  1-octadecanoyl-2-(5Z,8Z,11Z,14Z-eicosatetraenoyl)-sn-glycero-3-phosphate + CTP + H(+) = 1-octadecanoyl-2-(5Z,8Z,11Z,14Z-eicosatetraenoyl)-sn-glycero-3-cytidine-5'-diphosphate + diphosphate [RHEA:45648]
  1,2-di-(5Z,8Z,11Z,14Z)-eicosatetraenoyl-sn-glycero-3-phosphate + CTP + H(+) = 1,2-di-(5Z,8Z,11Z,14Z-eicosatetraenoyl)-sn-glycero-3-cytidine-5'-diphosphate + diphosphate [RHEA:45656]
  1,2-di-(9Z-octadecenoyl)-sn-glycero-3-phosphate + CTP + H(+) = 1,2-di-(9Z-octadecenoyl)-sn-glycero-3-cytidine-5'-diphosphate + diphosphate [RHEA:45676]
  1-octadecanoyl-2-(9Z,12Z-octadecadienoyl)-sn-glycero-3-phosphate + CTP + H(+) = 1-octadecanoyl-2-(9Z,12Z-octadecadienoyl)-sn-glycero-3-cytidine-5'-diphosphate + diphosphate [RHEA:45660]
  1,2-di-(9Z,12Z-octadecadienoyl)-sn-glycero-3-phosphate + CTP + H(+) = 1,2-di-(9Z,12Z-octadecadienoyl)-sn-glycero-3-cytidine-5'-diphosphate + diphosphate [RHEA:45672]
  1-octadecanoyl-2-(4Z,7Z,10Z,13Z,16Z,19Z-docosahexaenoyl)-sn-glycero-3-phosphate + CTP + H(+) = 1-octadecanoyl-2-(4Z,7Z,10Z,13Z,16Z,19Z-docosahexaenoyl)-sn-glycero-3-cytidine-5'-diphosphate + diphosphate [RHEA:45668]
  1-octadecanoyl-2-(9Z-octadecenoyl)-sn-glycero-3-phosphate + CTP + H(+) = 1-octadecanoyl-2-(9Z-octadecenoyl)-sn-glycero-3-cytidine-5'-diphosphate + diphosphate [RHEA:45664]
  1-hexadecanoyl-2-(5Z,8Z,11Z,14Z-eicosatetraenoyl)-sn-glycero-3-phosphate + CTP + H(+) = 1-hexadecanoyl-2-(5Z,8Z,11Z,14Z-eicosatetraenoyl)-sn-glycero-3-cytidine-5'-diphosphate + diphosphate [RHEA:45652]
Step 3 of 3: phosphatidate cytidylyltransferase (EC 2.7.7.41). Genes: CDS1 (A0A6P9D4D8)
  a 1,2-diacyl-sn-glycero-3-phosphate + CTP + H(+) = a CDP-1,2-diacyl-sn-glycerol + diphosphate [RHEA:16229]
  1-octadecanoyl-2-(9Z,12Z-octadecadienoyl)-sn-glycero-3-phosphate + CTP + H(+) = 1-octadecanoyl-2-(9Z,12Z-octadecadienoyl)-sn-glycero-3-cytidine-5'-diphosphate + diphosphate [RHEA:45660]
  1,2-di-(5Z,8Z,11Z,14Z)-eicosatetraenoyl-sn-glycero-3-phosphate + CTP + H(+) = 1,2-di-(5Z,8Z,11Z,14Z-eicosatetraenoyl)-sn-glycero-3-cytidine-5'-diphosphate + diphosphate [RHEA:45656]
  1-octadecanoyl-2-(9Z-octadecenoyl)-sn-glycero-3-phosphate + CTP + H(+) = 1-octadecanoyl-2-(9Z-octadecenoyl)-sn-glycero-3-cytidine-5'-diphosphate + diphosphate [RHEA:45664]
  1-octadecanoyl-2-(5Z,8Z,11Z,14Z-eicosatetraenoyl)-sn-glycero-3-phosphate + CTP + H(+) = 1-octadecanoyl-2-(5Z,8Z,11Z,14Z-eicosatetraenoyl)-sn-glycero-3-cytidine-5'-diphosphate + diphosphate [RHEA:45648]
  1,2-di-(9Z,12Z-octadecadienoyl)-sn-glycero-3-phosphate + CTP + H(+) = 1,2-di-(9Z,12Z-octadecadienoyl)-sn-glycero-3-cytidine-5'-diphosphate + diphosphate [RHEA:45672]
  1,2-di-(9Z-octadecenoyl)-sn-glycero-3-phosphate + CTP + H(+) = 1,2-di-(9Z-octadecenoyl)-sn-glycero-3-cytidine-5'-diphosphate + diphosphate [RHEA:45676]
  1-octadecanoyl-2-(4Z,7Z,10Z,13Z,16Z,19Z-docosahexaenoyl)-sn-glycero-3-phosphate + CTP + H(+) = 1-octadecanoyl-2-(4Z,7Z,10Z,13Z,16Z,19Z-docosahexaenoyl)-sn-glycero-3-cytidine-5'-diphosphate + diphosphate [RHEA:45668]
  1-hexadecanoyl-2-(5Z,8Z,11Z,14Z-eicosatetraenoyl)-sn-glycero-3-phosphate + CTP + H(+) = 1-hexadecanoyl-2-(5Z,8Z,11Z,14Z-eicosatetraenoyl)-sn-glycero-3-cytidine-5'-diphosphate + diphosphate [RHEA:45652]

Not placed at a step:
Other members. Genes: TAMM41 (A0A6P9DSK2)

Pathway: CDP-diacylglycerol biosynthesis (phospholipid metabolism) in Pantherophis guttatus.
